Organism: Solanum lycopersicum
Source: MapMan bin assignment (PLAZA 5.0)

Genes assigned to this bin (2):
- LOC101258907 (alpha-L-arabinofuranosidase 1)
- LOC543517 (alpha-L-arabinofuranosidase)

MapMan bin: Cell wall organisation > pectin > rhamnogalacturonan I > modification and degradation > alpha-L-arabinofuranosidase activities > bifunctional alpha-L-arabinofuranosidase and beta-D-xylosidase (ASD)
Identifier: 21.3.2.2.4.1
Parent bin: Cell wall organisation > pectin > rhamnogalacturonan I > modification and degradation > alpha-L-arabinofuranosidase activities
